Lipid IV(A) biosynthesis in Pseudomonas agarici

Class: Glycolipid biosynthesis. Proteins placed by automatic annotation (unreviewed entries).

Sub-pathway: lipid IV(A) from (3R)-3-hydroxytetradecanoyl-[acyl-carrier-protein] and UDP-N-acetyl-alpha-D-glucosamine
Step 1 of 6: acyl-[acyl-carrier-protein]--UDP-N-acetylglucosamine O-acyltransferase (EC 2.3.1.129). Genes: lpxA (AWM79_04210, A0A0X1SXG1)
  a (3R)-hydroxyacyl-[ACP] + UDP-N-acetyl-alpha-D-glucosamine = a UDP-3-O-[(3R)-3-hydroxyacyl]-N-acetyl-alpha-D-glucosamine + holo-[ACP] [RHEA:67812]
Step 2 of 6: UDP-3-O-acyl-N-acetylglucosamine deacetylase (EC 3.5.1.108). Genes: lpxC (AWM79_16810, A0A0X1T4V4)
  a UDP-3-O-[(3R)-3-hydroxyacyl]-N-acetyl-alpha-D-glucosamine + H2O = a UDP-3-O-[(3R)-3-hydroxyacyl]-alpha-D-glucosamine + acetate [RHEA:67816]
Step 4 of 6: UDP-2,3-diacylglucosamine diphosphatase (EC 3.6.1.54). Genes: lpxH (AWM79_22160, A0A0X1T7D0)
  UDP-2-N,3-O-bis[(3R)-3-hydroxytetradecanoyl]-alpha-D-glucosamine + H2O = 2-N,3-O-bis[(3R)-3-hydroxytetradecanoyl]-alpha-D-glucosaminyl 1-phosphate + UMP + 2 H(+) [RHEA:25213]
Step 6 of 6: tetraacyldisaccharide 4'-kinase (EC 2.7.1.130). Genes: lpxK (AWM79_22880, A0A0X1T794)
  a lipid A disaccharide + ATP = a lipid IVA + ADP + H(+) [RHEA:67840]
